EMBL GEMs Rhodoblastus acidophilus DSM 137: Oxidative Phosphorylation
Organism: Rhodoblastus acidophilus DSM 137
22 reactions and 24 genes.
The model file names no subsystems; reactions are grouped by the subsystem or pathway that their identifiers have in BiGG, VMH, KEGG or MetaCyc, so a group may be only a fragment of its pathway.

1. Calcium transport via ABC system (CA2abc), EC 3.6.3.8
   ATP [cytosol] + H2O [cytosol] + Calcium [extracellular space] → ADP [cytosol] + Calcium [cytosol] + H+ [cytosol] + Phosphate [cytosol]
   Genes: WP_088522292.1

2. Cytochrome oxidase bd (ubiquinol-8: 2 protons) (CYTBD)
   2 H+ [cytosol] + 0.5 O2 [cytosol] + Ubiquinol-8 [cytosol] → H2O [cytosol] + Ubiquinone-8 [cytosol] + 2 H+ [extracellular space]
   Genes: WP_088521965.1 and WP_088522046.1

3. Cytochrome oxidase bd (ubiquinol-8: 2 protons) (periplasm) (CYTBDpp)
   2 H+ [cytosol] + 0.5 O2 [cytosol] + Ubiquinol-8 [cytosol] → H2O [cytosol] + Ubiquinone-8 [cytosol] + 2 H+ [periplasm]
   Genes: WP_088521965.1 and WP_088522046.1

4. Fumarate reductase (FRD7)
   Fumarate + Ubiquinol-8 → Ubiquinone-8 + Succinate  (cytosol)
   Genes: WP_088522011.1 and WP_088522012.1 and WP_088522013.1 and WP_088522054.1

5. Glucose dehydrogenase (ubiquinone-8 as acceptor) (periplasm) (GLCDpp)
   Ubiquinone-8 [cytosol] + D-Glucose [periplasm] + H2O [periplasm] → Ubiquinol-8 [cytosol] + D-Gluconate [periplasm] + H+ [periplasm]
   Genes: WP_088520217.1

6. Hydrogenase (ubiquinone-8: 2 protons) (HYD1)
   2 H+ [cytosol] + H2 [cytosol] + Ubiquinone-8 [cytosol] → Ubiquinol-8 [cytosol] + 2 H+ [extracellular space]
   Genes: WP_088521501.1 and WP_088521502.1 and WP_088521503.1

7. Hydrogenase (ubiquinone-8: 2 protons) (periplasm) (HYD1pp)
   2 H+ [cytosol] + H2 [cytosol] + Ubiquinone-8 [cytosol] → Ubiquinol-8 [cytosol] + 2 H+ [periplasm]
   Genes: WP_088521501.1 and WP_088521502.1 and WP_088521503.1

8. Hydrogenase (Demethylmenaquinone-8: 2 protons) (HYD3), EC 1.18.99.1
   2-Demethylmenaquinone 8 [cytosol] + 2 H+ [cytosol] + H2 [cytosol] → 2-Demethylmenaquinol 8 [cytosol] + 2 H+ [extracellular space]
   Genes: WP_088521501.1 and WP_088521502.1 and WP_088521503.1

9. Hydrogenase (Demethylmenaquinone-8: 2 protons) (periplasm) (HYD3pp), EC 1.18.99.1
   2-Demethylmenaquinone 8 [cytosol] + 2 H+ [cytosol] + H2 [cytosol] → 2-Demethylmenaquinol 8 [cytosol] + 2 H+ [periplasm]
   Genes: WP_088521501.1 and WP_088521502.1 and WP_088521503.1

10. NADH dehydrogenase (ubiquinone-8 ) (NADH5)
   H+ + Nicotinamide adenine dinucleotide - reduced + Ubiquinone-8 → Nicotinamide adenine dinucleotide + Ubiquinol-8  (cytosol)
   Genes: WP_088519602.1

11. NADH dehydrogenase (demethylmenaquinone-8 & 0 protons) (NADH9)
   2-Demethylmenaquinone 8 + H+ + Nicotinamide adenine dinucleotide - reduced → 2-Demethylmenaquinol 8 + Nicotinamide adenine dinucleotide  (cytosol)
   Genes: WP_088519602.1

12. NADPH Quinone Reductase (Ubiquinone-8) (NADPHQR2)
   H+ + Nicotinamide adenine dinucleotide phosphate - reduced + Ubiquinone-8 → Nicotinamide adenine dinucleotide phosphate + Ubiquinol-8  (cytosol)
   Genes: WP_088519402.1

13. NAD transhydrogenase (NADTRHD), EC 1.6.1.3
   Nicotinamide adenine dinucleotide + Nicotinamide adenine dinucleotide phosphate - reduced → Nicotinamide adenine dinucleotide - reduced + Nicotinamide adenine dinucleotide phosphate  (cytosol)
   Genes: WP_088520821.1 and WP_088520823.1

14. Nitrite Reductase (NADH) (NTRIR2x), EC 1.7.1.4
   5 H+ + 3 Nicotinamide adenine dinucleotide - reduced + Nitrite → 2 H2O + 3 Nicotinamide adenine dinucleotide + Ammonium  (cytosol)
   Genes: WP_088518912.1 and WP_088519487.1

15. Pyruvate oxidase (POX)
   H2O + Pyruvate + Ubiquinone-8 → Acetate + CO2 + Ubiquinol-8  (cytosol)
   Genes: WP_088520158.1

16. QRr
   H+ + Nicotinamide adenine dinucleotide phosphate - reduced + Ubiquinone → Nicotinamide adenine dinucleotide phosphate + Ubiquinol  (cytosol)
   Genes: WP_088520469.1

17. NAD(P) transhydrogenase (THD2), EC 1.6.1.1
   Nicotinamide adenine dinucleotide - reduced [cytosol] + Nicotinamide adenine dinucleotide phosphate [cytosol] + 2 H+ [extracellular space] → 2 H+ [cytosol] + Nicotinamide adenine dinucleotide [cytosol] + Nicotinamide adenine dinucleotide phosphate - reduced [cytosol]
   Genes: WP_088520821.1 and WP_088520823.1

18. NAD(P) transhydrogenase (periplasm) (THD2pp), EC 1.6.1.1
   Nicotinamide adenine dinucleotide - reduced [cytosol] + Nicotinamide adenine dinucleotide phosphate [cytosol] + 2 H+ [periplasm] → 2 H+ [cytosol] + Nicotinamide adenine dinucleotide [cytosol] + Nicotinamide adenine dinucleotide phosphate - reduced [cytosol]
   Genes: WP_088520821.1 and WP_088520823.1

19. Thioredoxin reductase (NADPH) (TRDR), EC 1.8.1.9
   H+ + Nicotinamide adenine dinucleotide phosphate - reduced + Oxidized thioredoxin → Nicotinamide adenine dinucleotide phosphate + Reduced thioredoxin  (cytosol)
   Genes: WP_088521288.1 or WP_088521467.1 or WP_088522020.1 or (WP_088519814.1 and WP_088522020.1) or (WP_088522020.1 and WP_088522415.1)

20. Cytochrome oxidase bd (menaquinol-8: 2 protons) (periplasm) (CYTBD2pp)
   2 H+ [cytosol] + Menaquinol 8 [cytosol] + 0.5 O2 [cytosol] → H2O [cytosol] + Menaquinone 8 [cytosol] + 2 H+ [periplasm]
   Genes: WP_088521965.1 and WP_088522046.1

21. Hydrogenase (menaquinone8: 2 protons) (periplasm) (HYD2pp)
   2 H+ [cytosol] + H2 [cytosol] + Menaquinone 8 [cytosol] → Menaquinol 8 [cytosol] + 2 H+ [periplasm]
   Genes: WP_088521501.1 and WP_088521502.1 and WP_088521503.1

22. NADH dehydrogenase (menaquinone-8 & 0 protons) (NADH10)
   H+ + Menaquinone 8 + Nicotinamide adenine dinucleotide - reduced → Menaquinol 8 + Nicotinamide adenine dinucleotide  (cytosol)
   Genes: WP_088519602.1